Campylobacter coli R18.1828

Carbohydrate-active enzymes of this genome, by CAZy family (locus or protein name [GenBank protein]).
Taxonomy ID: 195
Lineage: cellular organisms; Bacteria; Pseudomonadati; Campylobacterota; Epsilonproteobacteria; Campylobacterales; Campylobacteraceae; Campylobacter
Glycoside Hydrolases (GH) in 3 proteins; GlycosylTransferases (GT) in 26 proteins; Carbohydrate Esterases (CE) in 1 proteins; Carbohydrate-Binding Modules (CBM) in 2 proteins

GH23 (1): KPF76_05100 [QWS21612.1]
GH23+CBM50 (1): KPF76_05955 [QWS20212.1]
GH73 (1): KPF76_01260 [QWS20991.1]
GT2 (6): KPF76_01755 [QWS21080.1]; KPF76_03260 [QWS21363.1]; KPF76_03290 [QWS21369.1]; KPF76_03330 [QWS21377.1]; KPF76_03215 [QWS21354.1]; KPF76_03255 [QWS21362.1]
GT2+CBM47 (1): KPF76_01765 [QWS21082.1]
GT2+GT2 (1): KPF76_03295 [QWS21370.1]
GT4 (3): KPF76_03335 [QWS21378.1]; KPF76_03325 [QWS21376.1]; KPF76_03345 (PglA) [QWS21380.1]
GT9 (2): KPF76_03305 (WaaC) [QWS21372.1]; KPF76_03210 (WaaF) [QWS21353.1]
GT19 (1): KPF76_07720 (LpxB) [QWS20536.1]
GT28 (1): KPF76_04115 (MurG) [QWS21522.1]
GT30 (1): KPF76_05725 (WaaA) [QWS20170.1]
GT32 (1): KPF76_03285 [QWS21368.1]
GT51 (2): KPF76_08080 (PbpC) [QWS20605.1]; KPF76_06555 [QWS20327.1]
GT66 (1): KPF76_03340 [QWS21379.1]
GT107+GT107 (1): KPF76_01835 [QWS21095.1]
GT119 (2): KPF76_06275 [QWS20276.1]; KPF76_04120 (FtsW) [QWS21523.1]
GTnc (3): KPF76_02295 (PseG) [QWS21182.1]; KPF76_01750 [QWS21079.1]; KPF76_01280 [QWS20995.1]
CE11 (1): KPF76_08465 (LpxC) [QWS20676.1]